One subsystem of EMBL GEMs Spiroplasma eriocheiris DSM 21848, a genome-scale metabolic model of Spiroplasma eriocheiris DSM 21848: 10 reactions and 8 genes.
The model file names no subsystems; reactions are grouped by the subsystem or pathway that their identifiers have in BiGG, VMH, KEGG or MetaCyc, so a group may be only a fragment of its pathway.

reaction | equation | compartment | EC | gene rule | PMID
2-dehydro-3-deoxy-phosphogluconate aldolase | 2-Dehydro-3-deoxy-D-gluconate 6-phosphate -> Glyceraldehyde 3-phosphate + Pyruvate | cytosol | 4.1.2.55 | WP_047791098.1 | -
Transaldolase | Glyceraldehyde 3-phosphate + Sedoheptulose 7-phosphate <-> D-Erythrose 4-phosphate + D-Fructose 6-phosphate | cytosol | 2.2.1.2 | - | -
Sedoheptulose 1,7-bisphosphate D-glyceraldehyde-3-phosphate-lyase | Sedoheptulose 1,7-bisphosphate <-> Dihydroxyacetone phosphate + D-Erythrose 4-phosphate | cytosol | 4.1.2.13 | WP_047790937.1 | -
Transketolase | D-Erythrose 4-phosphate + D-Xylulose 5-phosphate <-> D-Fructose 6-phosphate + Glyceraldehyde 3-phosphate | cytosol | 2.2.1.1 | WP_047791392.1 | -
Transketolase | Alpha-D-Ribose 5-phosphate + D-Xylulose 5-phosphate <-> Glyceraldehyde 3-phosphate + Sedoheptulose 7-phosphate | cytosol | 2.2.1.1 | WP_047791392.1 | -
Phosphofructokinase (s7p) | ATP + Sedoheptulose 7-phosphate -> ADP + H+ + Sedoheptulose 1,7-bisphosphate | cytosol | 2.7.1.11 | WP_047791524.1 | -
Sedoheptulose-bisphosphatase | H2O + Sedoheptulose 1,7-bisphosphate -> Phosphate + Sedoheptulose 7-phosphate | cytosol | 3.1.3.37 | - | -
Glucose 6 phosphate isomerase | D-Glucose 6-phosphate <-> Beta D glucose 6 phosphate | cytosol | 5.3.1.9 | WP_047791119.1 | -
Ribose-5-phosphate isomerase | Alpha-D-Ribose 5-phosphate <-> D-Ribulose 5-phosphate | cytosol | 5.3.1.6 | WP_047791818.1 | -
Ribulose 5-phosphate 3-epimerase | D-Ribulose 5-phosphate <-> D-Xylulose 5-phosphate | cytosol | 5.1.3.1 | WP_047791731.1 or WP_047791756.1 | -

Subsystem: Pentose phosphate pathway